Organism: Aurantimonas manganoxydans SI85-9A1. Proteins placed by automatic annotation (unreviewed entries).

Sub-pathway: heme A from heme O
Step 1 of 1: heme a synthase (EC 1.17.99.9). Genes: ctaA (SI859A1_02198, Q1YMJ9)
  Fe(II)-heme o + 2 A + H2O = Fe(II)-heme a + 2 AH2 [RHEA:63388]

Pathway: heme A biosynthesis (porphyrin-containing compound metabolism) in Aurantimonas manganoxydans SI85-9A1.
